MapMan bin: Phytohormone action > cytokinin
Species: Solanum lycopersicum
Database: MapMan bin assignment (PLAZA 5.0)
Identifier: 11.4
Parent bin: Phytohormone action
Child terms with annotated genes: Phytohormone action > cytokinin > biosynthesis (17); Phytohormone action > cytokinin > perception and signal transduction (26); Phytohormone action > cytokinin > conjugation and degradation (33); Phytohormone action > cytokinin > transport (3)

Phytohormone action > cytokinin > biosynthesis (17):
IPT2, IPT3, LOC101244985, LOC101246083, LOC101252798, LOC101262778, LOG6, LOG7, LOG8, Solyc01g007263.1, Solyc05g009410.3, Solyc09g064910.1, Solyc11g018855.1, Solyc11g020507.1, Solyc11g150108.1, Solyc11g150109.1, TLOG1

Phytohormone action > cytokinin > perception and signal transduction (26):
LOC101244285 LOC101244413 LOC101246797 LOC101247174 LOC101248058 LOC101248225 LOC101248398 LOC101249791 LOC101252689 LOC101253938 LOC101255900 LOC101257350 LOC101260711 LOC101262506 LOC101264510 LOC101265701 LOC101266334 LOC101267446 Solyc03g116720.3 Solyc05g015610.3 Solyc06g048930.4 Solyc06g084410.4 Solyc07g005140.4 Solyc11g007240.1 Solyc12g036230.3
Solyc12g099380.3

Phytohormone action > cytokinin > conjugation and degradation (33):
- Solyc12g008920.3
- Solyc10g079340.2
- SlCKX7
- Solyc04g016210.4
- SlCKX1
- CKX5 (cytokinin oxidase/dehydrogenase-like 5)
- Solyc10g079950.2
- LOC101268547 (zeatin O-glucosyltransferase)
- Solyc12g009940.2
- LOC101259234 (zeatin O-xylosyltransferase)
- Solyc06g062330.3
- LOC101248187 (uncharacterized LOC101248187)
- LOC101252238 (zeatin O-glucosyltransferase)
- LOC101258941 (zeatin O-glucosyltransferase-like)
- LOC101268254 (zeatin O-glucosyltransferase)
- LOC101249176 (zeatin O-xylosyltransferase-like)
- Solyc12g009910.1
- Solyc10g079930.1
- LOC101262709 (zeatin O-xylosyltransferase)
- Solyc01g088160.4
- Solyc12g009930.3
- GAME17 (UDP-glucosyltransferase)
- Solyc05g053400.3
- CKX4 (cytokinin oxidase/dehydrogenase-like)
- CKX3 (cytokinin oxidase/dehydrogenase 3)
- LOC101055579 (cytokinin dehydrogenase 3)
- Solyc04g016200.1
- LOC101255039 (cytokinin dehydrogenase 3)
- LOC101244725 (zeatin O-glucosyltransferase-like)
- Solyc10g079330.2
- LOC101254400 (zeatin O-glucosyltransferase-like)
- LOC101265039 (zeatin O-glucosyltransferase)
- LOC101253738 (zeatin O-glucosyltransferase-like)

Phytohormone action > cytokinin > transport (3):
- ABCG7 (ABC transporter G family member 7)
- ABCG22 (ABC transporter G family member 22)
- Solyc08g005580.3
